# RNA polymerase - Spironucleus salmonicida
KEGG pathway ssao03020
Organism: Spironucleus salmonicida (Eukaryotes > Protists > Metamonada > Diplomonads)
The steps and any description are KEGG's general ones. This genome's genes are matched to them by orthology.
Only part of this genome's gene assignments is listed here.
Class: Genetic Information Processing > Transcription

[Genes]
* SS50377_23183 (94297206): DNA-directed RNA polymerase I subunit RPA1 [K02999; EC 2.7.7.6]
* SS50377_20587 (94294610): DNA-directed RNA polymerase I subunit RPA12 [K03000]
* SS50377_24288 (94298311): DNA-directed RNA polymerase I subunit RPA2 [K03002; EC 2.7.7.6]
* SS50377_23648 (94297671): DNA-directed RNA polymerase II subunit RPB1 [K03006; EC 2.7.7.6]
* SS50377_26540 (94300563): DNA-directed RNA polymerases I, II, and III subunit RPABC5 [K03007]
* SS50377_25297 (94299320): DNA-directed RNA polymerase II subunit RPB11 [K03008]
* SS50377_20656 (94294679): DNA-directed RNA polymerases I, II, and III subunit RPABC4 [K03009]
* SS50377_24291 (94298314): DNA-directed RNA polymerase II subunit RPB2 [K03010; EC 2.7.7.6]
* SS50377_20433 (94294456): DNA-directed RNA polymerase II subunit RPB3 [K03011]
* SS50377_26474 (94300497): DNA-directed RNA polymerases I, II, and III subunit RPABC1 [K03013]
* SS50377_28238 (94302261): DNA-directed RNA polymerases I, II, and III subunit RPABC1 [K03013]
* SS50377_23104 (94297127): DNA-directed RNA polymerases I, II, and III subunit RPABC2 [K03014]
* SS50377_25441 (94299464): DNA-directed RNA polymerases I, II, and III subunit RPABC3 [K03016]
* SS50377_20131 (94294154): DNA-directed RNA polymerase III subunit RPC1 [K03018; EC 2.7.7.6]
* SS50377_23258 (94297281): DNA-directed RNA polymerase III subunit RPC11 [K03019]
* SS50377_26616 (94300639): DNA-directed RNA polymerases I and III subunit RPAC2 [K03020]
* SS50377_27054 (94301077): DNA-directed RNA polymerase III subunit RPC2 [K03021; EC 2.7.7.6]
* SS50377_24225 (94298248): DNA-directed RNA polymerase III subunit RPC8 [K03022]
* SS50377_24240 (94298263): DNA-directed RNA polymerase III subunit RPC8 [K03022]
* SS50377_22136 (94296159): DNA-directed RNA polymerases I and III subunit RPAC1 [K03027]
